A KEGG organism pathway
Organism: Schaalia turicensis (Prokaryotes > Bacteria > Actinomycetota > Schaalia)
Derived from the reference map by orthology, which does not show that the pathway is active here.

## Reactions
* Succinate + Quinone => Fumarate + Hydroquinone. Quinone + Succinate <=> Hydroquinone + Fumarate (R02164, EC 1.3.5.1). Catalysed by succinate dehydrogenase flavoprotein subunit: G5S47_06240; succinate dehydrogenase iron-sulfur subunit: G5S47_06235; succinate dehydrogenase cytochrome b subunit: G5S47_06245.
* Ubiquinone + NADH + H+ => Ubiquinol + NAD+. Ubiquinone + NADH + H+ + 4 H+ <=> Ubiquinol + NAD+ + 4 H+ (R11945, EC 7.1.1.2). Catalysed by NADH-quinone oxidoreductase subunit A: ndhC (G5S47_01045); NADH-quinone oxidoreductase subunit B: G5S47_01050; NADH-quinone oxidoreductase subunit C: G5S47_01055; NADH-quinone oxidoreductase subunit D: G5S47_01060; NADH-quinone oxidoreductase subunit E: nuoE (G5S47_01065); NADH-quinone oxidoreductase subunit F: nuoF (G5S47_01070); NADH-quinone oxidoreductase subunit G: G5S47_01075; NADH-quinone oxidoreductase subunit H: nuoH (G5S47_01080); NADH-quinone oxidoreductase subunit I: nuoI (G5S47_01085); NADH-quinone oxidoreductase subunit J: G5S47_01090; NADH-quinone oxidoreductase subunit K: nuoK (G5S47_01095); NADH-quinone oxidoreductase subunit L: nuoL (G5S47_01100); NADH-quinone oxidoreductase subunit M: G5S47_01105; NADH-quinone oxidoreductase subunit N: nuoN (G5S47_01110).

## Other genes on the map
* G5S47_04355: NAD(P)/FAD-dependent oxidoreductase [K03885; EC 1.6.5.9]
* G5S47_02975: cytochrome ubiquinol oxidase subunit I [K00425; EC 7.1.1.7]
* cydB (G5S47_02970): cytochrome d ubiquinol oxidase subunit II [K00426; EC 7.1.1.7]
* G5S47_04985: F0F1 ATP synthase subunit alpha [K02111; EC 7.1.2.2, 7.2.2.1]
* atpD (G5S47_04975): F0F1 ATP synthase subunit beta [K02112; EC 7.1.2.2, 7.2.2.1]
* G5S47_04980: F0F1 ATP synthase subunit gamma [K02115]
* atpH (G5S47_04990): ATP synthase F1 subunit delta [K02113]
* G5S47_04970: hypothetical protein [K02114]
* atpB (G5S47_05005): F0F1 ATP synthase subunit A [K02108]
* G5S47_04995: F0F1 ATP synthase subunit B [K02109]
* atpE (G5S47_05000): ATP synthase F0 subunit C [K02110]
* G5S47_00895: inorganic diphosphatase [K01507; EC 3.6.1.1]
* G5S47_00690: RNA degradosome polyphosphate kinase [K00937; EC 2.7.4.1]

## Compounds on the reference map, across all species
H2O; ATP; NAD+; NADH; Oxygen; ADP; Orthophosphate; Diphosphate; Succinate; H+; Fumarate; Triphosphate

Name of this pathway: Oxidative phosphorylation - Schaalia turicensis
KEGG pathway stuc00190
Class: Metabolism > Energy metabolism

## Modules complete in this genome
* NADH:quinone oxidoreductase, prokaryotes (M00144)
* F-type ATPase, prokaryotes and chloroplasts (M00157)
